Fatty acid synthesis in Paenibacillus dendritiformis C454
Subsystem of EMBL GEMs Paenibacillus dendritiformis C454, a genome-scale metabolic model of Paenibacillus dendritiformis C454. It holds 3 reactions and 9 genes.
The model file names no subsystems; reactions are grouped by the subsystem or pathway that their identifiers have in BiGG, VMH, KEGG or MetaCyc, so a group may be only a fragment of its pathway.

reaction | equation | compartment | EC | gene rule | PMID
B-ketoacyl synthetase (octadecanoate) | Acetyl-CoA + 23 H+ + 8 Malonyl-CoA + 16 NADPH → 8 CO2 + 9 CoA + 7 H2O + 16 NADP+ + Octadecanoate (n-C18:0) | cytosol | 2.3.1.41 | (WP_006674814.1 and WP_006676623.1 and WP_006676624.1 and WP_006676626.1 and WP_006678928.1 and WP_040730546.1) or (WP_006676622.1 and WP_006676623.1 and WP_006676624.1 and WP_006676626.1 and WP_006679634.1 and WP_006679868.1) | -
B-ketoacyl synthetase (n-C18:1) | Acetyl-CoA + 22 H+ + 8 Malonyl-CoA + 15 NADPH → 8 CO2 + 9 CoA + 7 H2O + 15 NADP+ + Octadecenoate (n-C18:1) | cytosol | - | (WP_006674814.1 and WP_006676623.1 and WP_006676624.1 and WP_006676626.1 and WP_006678928.1 and WP_040730546.1) or (WP_006676622.1 and WP_006676623.1 and WP_006676624.1 and WP_006676626.1 and WP_006679634.1 and WP_006679868.1) | -
B-ketoacyl synthetase (n-C16:1) | Acetyl-CoA + 19 H+ + 7 Malonyl-CoA + 13 NADPH → 7 CO2 + 8 CoA + 6 H2O + Hexadecenoate (n-C16:1) + 13 NADP+ | cytosol | - | (WP_006674814.1 and WP_006676623.1 and WP_006676624.1 and WP_006676626.1 and WP_006678928.1 and WP_040730546.1) or (WP_006676622.1 and WP_006676623.1 and WP_006676624.1 and WP_006676626.1 and WP_006679634.1 and WP_006679868.1) | -

Genes: WP_006674814.1, WP_006676623.1, WP_006676624.1, WP_006676626.1, WP_006678928.1, WP_040730546.1, WP_006676622.1, WP_006679634.1, WP_006679868.1